Tetrahydrofolate biosynthesis in Abyssicoccus albus

Class: Cofactor biosynthesis. Proteins placed by automatic annotation (unreviewed entries).

Sub-pathway: 2-amino-4-hydroxy-6-hydroxymethyl-7,8-dihydropteridine diphosphate from 7,8-dihydroneopterin triphosphate
Step 3 of 4: dihydroneopterin aldolase (EC 4.1.2.25). Genes: EDD62_1763 (A0A1Q1G3I2)
  7,8-dihydroneopterin = 6-hydroxymethyl-7,8-dihydropterin + glycolaldehyde [RHEA:10540]
Step 4 of 4: 2-amino-4-hydroxy-6-hydroxymethyldihydropteridine diphosphokinase (EC 2.7.6.3). Genes: EDD62_1762 (A0A1Q1G3I9)
  6-hydroxymethyl-7,8-dihydropterin + ATP = (7,8-dihydropterin-6-yl)methyl diphosphate + AMP + H(+) [RHEA:11412]

Sub-pathway: 7,8-dihydrofolate from 2-amino-4-hydroxy-6-hydroxymethyl-7,8-dihydropteridine diphosphate and 4-aminobenzoate
Step 1 of 2: dihydropteroate synthase (EC 2.5.1.15). Genes: EDD62_1764 (A0A3N5BAP8)
  (7,8-dihydropterin-6-yl)methyl diphosphate + 4-aminobenzoate = 7,8-dihydropteroate + diphosphate [RHEA:19949]

Sub-pathway: 5,6,7,8-tetrahydrofolate from 7,8-dihydrofolate
Step 1 of 1: dihydrofolate reductase (EC 1.5.1.3). Genes: EDD62_0626 (A0A3N5BN40)
  (6S)-5,6,7,8-tetrahydrofolate + NADP(+) = 7,8-dihydrofolate + NADPH + H(+) [RHEA:15009]
